Tricarboxylic acid cycle in Acer yangbiense

Class: Carbohydrate metabolism. Proteins placed by automatic annotation (unreviewed entries).

Sub-pathway: succinate from succinyl-CoA (ligase route)
Step 1 of 1: succinate--CoA ligase (ADP-forming) (EC 6.2.1.5). Genes: EZV62_024334 (A0A5C7H478), EZV62_010855 (A0A5C7I3N9)
  succinate + ATP + CoA = succinyl-CoA + ADP + phosphate [RHEA:17661]

Sub-pathway: fumarate from succinate (eukaryal route)
Step 1 of 1: succinate dehydrogenase (EC 1.3.5.1). Genes: EZV62_020030 (A0A5C7HCR5), EZV62_014198 (A0A5C7HS15)
  a quinone + succinate = fumarate + a quinol [RHEA:40523]
